A KEGG organism pathway
Organism: Candidatus Thiocaldithrix dubininis (Prokaryotes > Bacteria > other Gammaproteobacteria > Thiocaldithrix)
Genes are placed on KEGG's reference pathway by orthology. The organism may not use every step.

Reactions:
- 1D-myo-Inositol 3-phosphate => myo-Inositol. 1D-myo-Inositol 3-phosphate + H2O <=> myo-Inositol + Orthophosphate (R01187, EC 3.1.3.25). Catalysed by myo-inositol-1(or 4)-monophosphatase: QJT80_04690, QJT80_05470.
- Inositol 1-phosphate => myo-Inositol. Inositol 1-phosphate + H2O <=> myo-Inositol + Orthophosphate (R01185, EC 3.1.3.25). Catalysed by myo-inositol-1(or 4)-monophosphatase: QJT80_04690, QJT80_05470.
- Glycerone phosphate => D-Glyceraldehyde 3-phosphate. D-Glyceraldehyde 3-phosphate <=> Glycerone phosphate (R01015, EC 5.3.1.1). Catalysed by triosephosphate isomerase (TIM): tpiA (QJT80_11270).
- myo-Inositol 4-phosphate => myo-Inositol. myo-Inositol 4-phosphate + H2O <=> myo-Inositol + Orthophosphate (R01186, EC 3.1.3.25). Catalysed by myo-inositol-1(or 4)-monophosphatase: QJT80_04690, QJT80_05470.

This pathway is Inositol phosphate metabolism - Candidatus Thiocaldithrix dubininis.
KEGG pathway tdu00562
Class: Metabolism > Carbohydrate metabolism
